Fatty acid biosynthesis in Johnevansia muelleri (SeqCode)
Subsystem of KBase model GCF_000953435.1, a genome-scale metabolic model of Johnevansia muelleri (SeqCode). It holds 10 reactions and 1 gene.
The model file names no subsystems; reactions are grouped by the subsystem or pathway that their identifiers have in BiGG, VMH, KEGG or MetaCyc, so a group may be only a fragment of its pathway.

- 2 H2O + NADP + Tetradecenoyl-CoA -> NADPH + O2 + 2 H+ + Myristoyl-CoA in the cytosol. Myristicoyl-CoA desaturase (n-C14:0CoA -> n-C14:1CoA), no gene assigned.
- Butyryl-ACP + Malonyl-acyl-carrierprotein- -> CO2 + 3-Oxohexanoyl-[acp] + ACP in the cytosol. butyryl-[acyl-carrier protein]:malonyl-[acyl-carrier-protein] C-acyltransferase (decarboxylating) (EC 2.3.1.179, 2.3.1.180, 2.3.1.41), encoded by CEM_RS00680.
- Acetyl-CoA + ACP <-> CoA + Acetyl-ACP in the cytosol. acetyl-CoA:[acyl-carrier-protein] S-acetyltransferase (EC 2.3.1.179, 2.3.1.180, 2.3.1.38), encoded by CEM_RS00680.
- Malonyl-acyl-carrierprotein- + Acetyl-ACP -> CO2 + Acetoacetyl-ACP + ACP in the cytosol. Acyl-[acyl-carrier-protein]:malonyl-[acyl-carrier-protein] C-acyltransferase (decarboxylating) (EC 2.3.1.179, 2.3.1.180, 2.3.1.41), encoded by CEM_RS00680.
- H2O + 2 NADP + CO2 + Myristoyl-ACP + ACP -> 2 NADPH + 2 H+ + Dodecanoyl-ACP + Malonyl-acyl-carrierprotein- in the cytosol. fatty-acyl-ACP synthase (n-C14:0ACP), mitochondrial, no gene assigned.
- Dodecanoyl-ACP + Malonyl-acyl-carrierprotein- -> CO2 + 3-oxotetradecanoyl-acp + ACP in the cytosol. dodecanoyl-[acyl-carrier-protein]:malonyl-[acyl-carrier-protein] C-acyltransferase (decarboxylating) (EC 2.3.1.179, 2.3.1.180, 2.3.1.41), encoded by CEM_RS00680.
- H+ + Hexanoyl-ACP + Malonyl-acyl-carrierprotein- -> CO2 + 3-oxooctanoyl-acp + ACP in the cytosol. hexanoyl-[acyl-carrier protein]:malonyl-[acyl-carrier-protein] C-acyltransferase (decarboxylating) (EC 2.3.1.179, 2.3.1.180, 2.3.1.41), encoded by CEM_RS00680.
- Decanoyl-ACP + Malonyl-acyl-carrierprotein- -> CO2 + 3-oxododecanoyl-acp + ACP in the cytosol. Decanoyl-[acyl-carrier protein]:malonyl-[acyl-carrier-protein] C-acyltransferase (decarboxylating) (EC 2.3.1.179, 2.3.1.180, 2.3.1.41), encoded by CEM_RS00680.
- Myristoyl-ACP + Malonyl-acyl-carrierprotein- -> CO2 + 3-oxohexadecanoyl-acp + ACP in the cytosol. Tetradecanoyl-[acyl-carrier protein]:malonyl-[acyl-carrier-protein] C-acyltransferase (decarboxylating) (EC 2.3.1.179, 2.3.1.180, 2.3.1.41), encoded by CEM_RS00680.
- Octanoyl-ACP + Malonyl-acyl-carrierprotein- -> CO2 + 3-oxodecanoyl-acp + ACP in the cytosol. Octanoyl-[acyl-carrier protein]:malonyl-[acyl-carrier-protein] C-acyltransferase (decarboxylating) (EC 2.3.1.179, 2.3.1.180, 2.3.1.41), encoded by CEM_RS00680.